Thiamine metabolism in Lysinibacillus sphaericus 2362
Subsystem of AGORA2 Lysinibacillus sphaericus 2362, a genome-scale metabolic model of Lysinibacillus sphaericus 2362, version 2.01. It holds 8 reactions and 9 genes.
Reactions are grouped by the subsystem they have in other AGORA2 strains.

1. 4-amino-5-hydroxymethyl-2-methylpyrimidine synthetase
   5-amino-1-(5-phospho-D-ribosyl)imidazole + H2O → 4-Amino-5-hydroxymethyl-2-methylpyrimidine + glycolaldehyde + 0.5 O2 + phosphate  (cytoplasm)
   Genes: Lysinibacillus_sphaericus_2362__.RAST.CDS.4173

2. hydroxymethylpyrimidine kinase (ATP), EC 2.7.1.49
   4-Amino-5-hydroxymethyl-2-methylpyrimidine + ATP → 4-Amino-2-methyl-5-phosphomethylpyrimidine + ADP + H+  (cytoplasm)
   Genes: Lysinibacillus_sphaericus_2362__.RAST.CDS.2849

3. phosphomethylpyrimidine kinase, EC 2.7.4.7
   4-Amino-2-methyl-5-phosphomethylpyrimidine + ATP → 2-Methyl-4-amino-5-hydroxymethylpyrimidine diphosphate + ADP  (cytoplasm)
   Genes: Lysinibacillus_sphaericus_2362__.RAST.CDS.2849

4. thiamine-phosphate diphosphorylase, EC 2.5.1.3
   2-Methyl-4-amino-5-hydroxymethylpyrimidine diphosphate + 4-Methyl-5-(2-phosphoethyl)-thiazole + H+ → Diphosphate + Thiamin monophosphate  (cytoplasm)
   Genes: Lysinibacillus_sphaericus_2362__.RAST.CDS.2850

5. 4-amino-2-methyl-5-phosphomethylpyrimidine synthetase
   5-amino-1-(5-phospho-D-ribosyl)imidazole + H2O + NAD+ → 4-Amino-2-methyl-5-phosphomethylpyrimidine + 2 Formate + 3 H+ + NADH  (cytoplasm)

6. hydroxyethylthiazole kinase, EC 2.7.1.50
   4-Methyl-5-(2-hydroxyethyl)-thiazole + ATP → 4-Methyl-5-(2-phosphoethyl)-thiazole + ADP + H+  (cytoplasm)
   Genes: Lysinibacillus_sphaericus_2362__.RAST.CDS.2848

7. thiazole phosphate synthesis
   ATP + L-cysteine + 1-deoxy-D-xylulose 5-phosphate + L-tyrosine → 4-Hydroxy-benzyl alcohol + 4-Methyl-5-(2-phosphoethyl)-thiazole + L-alanine + AMP + CO2 + H2O + H+ + Diphosphate  (cytoplasm)
   Genes: unknown genes and (Lysinibacillus_sphaericus_2362__.RAST.CDS.2595 or Lysinibacillus_sphaericus_2362__.RAST.CDS.2989 or Lysinibacillus_sphaericus_2362__.RAST.CDS.2010 or Lysinibacillus_sphaericus_2362__.RAST.CDS.2853) and unknown gene

8. Thiamin Pyrophosphokinase (Ec 2.7.6.2)
   ATP + Thiamin → AMP + H+ + Thiamine diphosphate  (cytoplasm)
   Genes: Lysinibacillus_sphaericus_2362__.RAST.CDS.238